# Aminoacyl-tRNA biosynthesis - Acidianus hospitalis
KEGG pathway aho00970
Organism: Acidianus hospitalis (Prokaryotes > Archaea > Thermoproteota > Acidianus)
Derived from the reference map by orthology, which does not show that the pathway is active here.
Class: Genetic Information Processing > Translation

Reactions
L-Asparaginyl-tRNA(Asn) => L-Aspartyl-tRNA(Asn). L-Asparaginyl-tRNA(Asn) + L-Glutamate + Orthophosphate + ADP <=> L-Aspartyl-tRNA(Asn) + L-Glutamine + ATP + H2O (R04212, EC 6.3.5.6). Catalysed by aspartyl-tRNA(Asn)/glutamyl-tRNA(Gln) amidotransferase subunit A: Ahos_2285; aspartyl-tRNA(Asn)/glutamyl-tRNA(Gln) amidotransferase subunit B: Ahos_0757; aspartyl-tRNA(Asn)/glutamyl-tRNA(Gln) amidotransferase subunit C: Ahos_1405.
Glutaminyl-tRNA => L-Glutamyl-tRNA(Gln). Glutaminyl-tRNA + L-Glutamate + Orthophosphate + ADP <=> L-Glutamyl-tRNA(Gln) + L-Glutamine + ATP + H2O (R03905, EC 6.3.5.7). Catalysed by aspartyl-tRNA(Asn)/glutamyl-tRNA(Gln) amidotransferase subunit A: Ahos_2285; aspartyl-tRNA(Asn)/glutamyl-tRNA(Gln) amidotransferase subunit B: Ahos_0757; aspartyl-tRNA(Asn)/glutamyl-tRNA(Gln) amidotransferase subunit C: Ahos_1405.
L-Glutamate => L-Glutamyl-tRNA(Glu). tRNA(Glu) + L-Glutamate + ATP <=> L-Glutamyl-tRNA(Glu) + Diphosphate + AMP (R05578, EC 6.1.1.17). Catalysed by glutamyl-tRNA synthetase: Ahos_0593.

Other genes on the map
Ahos_t0014: tRNA-Ala [K14218]
Ahos_t0040: tRNA-Ala [K14218]
Ahos_t0041: tRNA-Ala [K14218]
Ahos_t0015: tRNA-Arg [K14219]
Ahos_t0027: tRNA-Arg [K14219]
Ahos_t0028: tRNA-Arg [K14219]
Ahos_t0032: tRNA-Arg [K14219]
Ahos_t0036: tRNA-Arg [K14219]
Ahos_t0003: tRNA-Asn [K14220]
Ahos_t0011: tRNA-Asp [K14221]
Ahos_t0009: tRNA-Gln [K14223]
Ahos_t0033: tRNA-Gln [K14223]
Ahos_t0024: tRNA-Glu [K14224]
Ahos_t0047: tRNA-Glu [K14224]
Ahos_t0025: tRNA-Gly [K14225]
Ahos_t0026: tRNA-Gly [K14225]
Ahos_t0030: tRNA-Gly [K14225]
Ahos_t0007: tRNA-His [K14226]
Ahos_t0031: tRNA-Ile [K14227]
Ahos_t0001: tRNA-Leu [K14228]
Ahos_t0019: tRNA-Leu [K14228]
Ahos_t0020: tRNA-Leu [K14228]
Ahos_t0037: tRNA-Leu [K14228]
Ahos_t0046: tRNA-Leu [K14228]
Ahos_t0023: tRNA-Lys [K14229]
Ahos_t0044: tRNA-Lys [K14229]
Ahos_t0004: tRNA-Met [K14230]
Ahos_t0006: tRNA-Met [K14230]
Ahos_t0035: tRNA-Met [K14230]
Ahos_t0021: tRNA-Phe [K14231]
Ahos_t0029: tRNA-Pro [K14232]
Ahos_t0039: tRNA-Pro [K14232]
Ahos_t0008: tRNA-Pro [K14232]
Ahos_t0002: tRNA-Ser [K14233]
Ahos_t0010: tRNA-Ser [K14233]
Ahos_t0012: tRNA-Ser [K14233]
Ahos_t0018: tRNA-Ser [K14233]
Ahos_t0013: tRNA-Thr [K14234]
Ahos_t0034: tRNA-Thr [K14234]
Ahos_t0042: tRNA-Thr [K14234]
Ahos_t0038: tRNA-Trp [K14235]
Ahos_t0017: tRNA-Tyr [K14236]
Ahos_t0016: tRNA-Val [K14237]
Ahos_t0022: tRNA-Val [K14237]
Ahos_t0005: tRNA-Val [K14237]
Ahos_1404: glutamyl-tRNA(Gln) amidotransferase,
